Pathway: Lysine biosynthesis - Xanthomonas perforans
KEGG pathway xpe00300
Organism: Xanthomonas perforans (Prokaryotes > Bacteria > other Gammaproteobacteria > Xanthomonas)
Projected from a reference pathway through KEGG orthologs, so not all of it need apply to this organism.
Class: Metabolism > Amino acid metabolism

Lysine biosynthesis, succinyl-DAP pathway, aspartate => lysine (module M00016, complete in this genome):
1) L-Aspartate => 4-Phospho-L-aspartate. ATP + L-Aspartate <=> ADP + 4-Phospho-L-aspartate (R00480, EC 2.7.2.4). Catalysed by bifunctional aspartokinase / homoserine dehydrogenase 1: BJD13_07250; bifunctional diaminopimelate decarboxylase / aspartate kinase: BJD13_02090.
2) 4-Phospho-L-aspartate => L-Aspartate 4-semialdehyde. L-Aspartate 4-semialdehyde + Orthophosphate + NADP+ <=> 4-Phospho-L-aspartate + NADPH + H+ (R02291, EC 1.2.1.11). Catalysed by aspartate-semialdehyde dehydrogenase: BJD13_03020.
3) L-Aspartate 4-semialdehyde => (2S,4S)-4-Hydroxy-2,3,4,5-tetrahydrodipicolinate. L-Aspartate 4-semialdehyde + Pyruvate <=> (2S,4S)-4-Hydroxy-2,3,4,5-tetrahydrodipicolinate + H2O (R10147, EC 4.3.3.7). Catalysed by 4-hydroxy-tetrahydrodipicolinate synthase: BJD13_07790.
4) (2S,4S)-4-Hydroxy-2,3,4,5-tetrahydrodipicolinate => 2,3,4,5-Tetrahydrodipicolinate. 2,3,4,5-Tetrahydrodipicolinate + NAD+ + H2O <=> (2S,4S)-4-Hydroxy-2,3,4,5-tetrahydrodipicolinate + NADH + H+ (R04198, EC 1.17.1.8). Catalysed by 4-hydroxy-tetrahydrodipicolinate reductase: BJD13_07045. Alternatively: 2,3,4,5-Tetrahydrodipicolinate + NADP+ + H2O <=> (2S,4S)-4-Hydroxy-2,3,4,5-tetrahydrodipicolinate + NADPH + H+ (R04199, EC 1.17.1.8). Catalysed by 4-hydroxy-tetrahydrodipicolinate reductase: BJD13_07045.
5) 2,3,4,5-Tetrahydrodipicolinate => N-Succinyl-2-L-amino-6-oxoheptanedioate. Succinyl-CoA + 2,3,4,5-Tetrahydrodipicolinate + H2O <=> CoA + N-Succinyl-2-L-amino-6-oxoheptanedioate (R04365, EC 2.3.1.117). Catalysed by 2,3,4,5-tetrahydropyridine-2,6-dicarboxylate N-succinyltransferase: BJD13_09410.
6) N-Succinyl-2-L-amino-6-oxoheptanedioate <=> N-Succinyl-LL-2,6-diaminoheptanedioate. N-Succinyl-LL-2,6-diaminoheptanedioate + 2-Oxoglutarate <=> N-Succinyl-2-L-amino-6-oxoheptanedioate + L-Glutamate (R04475, EC 2.6.1.17). Catalysed by acetylornithine/N-succinyldiaminopimelate aminotransferase: BJD13_22010.
7) N-Succinyl-LL-2,6-diaminoheptanedioate => LL-2,6-Diaminoheptanedioate. N-Succinyl-LL-2,6-diaminoheptanedioate + H2O <=> Succinate + LL-2,6-Diaminoheptanedioate (R02734, EC 3.5.1.18). Catalysed by succinyl-diaminopimelate desuccinylase: BJD13_09400.
8) LL-2,6-Diaminoheptanedioate <=> meso-2,6-Diaminoheptanedioate (R02735, EC 5.1.1.7). Catalysed by diaminopimelate epimerase: BJD13_13540.
9) meso-2,6-Diaminoheptanedioate => L-Lysine. meso-2,6-Diaminoheptanedioate <=> L-Lysine + CO2 (R00451, EC 4.1.1.20). Catalysed by diaminopimelate decarboxylase: BJD13_22950; bifunctional diaminopimelate decarboxylase / aspartate kinase: BJD13_02090.

Further reactions:
* 2-Oxoadipate <=> L-2-Aminoadipate. L-2-Aminoadipate + 2-Oxoglutarate <=> 2-Oxoadipate + L-Glutamate (R01939, EC 2.6.1.39). Catalysed by 2-aminoadipate transaminase: BJD13_07060.
* meso-2,6-Diaminoheptanedioate => UDP-N-acetylmuramoyl-L-alanyl-gamma-D-glutamyl-meso-2,6-diaminopimelate. ATP + UDP-N-acetylmuramoyl-L-alanyl-D-glutamate + meso-2,6-Diaminoheptanedioate <=> ADP + Orthophosphate + UDP-N-acetylmuramoyl-L-alanyl-gamma-D-glutamyl-meso-2,6-diaminopimelate (R02788, EC 6.3.2.13). Catalysed by UDP-N-acetylmuramoyl-L-alanyl-D-glutamate--2,6-diaminopimelate ligase: BJD13_12845.
* UDP-N-acetylmuramoyl-L-alanyl-gamma-D-glutamyl-meso-2,6-diaminopimelate => UDP-N-acetylmuramoyl-L-alanyl-D-glutamyl-6-carboxy-L-lysyl-D-alanyl-D-alanine. ATP + UDP-N-acetylmuramoyl-L-alanyl-gamma-D-glutamyl-meso-2,6-diaminopimelate + D-Alanyl-D-alanine <=> ADP + Orthophosphate + UDP-N-acetylmuramoyl-L-alanyl-D-glutamyl-6-carboxy-L-lysyl-D-alanyl-D-alanine (R04617, EC 6.3.2.10). Catalysed by UDP-N-acetylmuramoyl-tripeptide--D-alanyl-D-alanine ligase: BJD13_12840.
* L-Homoserine <=> L-Aspartate 4-semialdehyde. L-Homoserine + NAD+ <=> L-Aspartate 4-semialdehyde + NADH + H+ (R01773, EC 1.1.1.3). Catalysed by homoserine dehydrogenase: BJD13_23710; bifunctional aspartokinase / homoserine dehydrogenase 1: BJD13_07250.
* L-Homoserine <=> L-Aspartate 4-semialdehyde. L-Homoserine + NADP+ <=> L-Aspartate 4-semialdehyde + NADPH + H+ (R01775, EC 1.1.1.3). Catalysed by homoserine dehydrogenase: BJD13_23710; bifunctional aspartokinase / homoserine dehydrogenase 1: BJD13_07250.

Modules complete in this genome:
* Lysine biosynthesis, succinyl-DAP pathway, aspartate => lysine (M00016)
